Seed development

Organism: Arabidopsis lyrata
Source: Plant Reactome R-ALY-9623902; GO: seed development (GO:0048316)

Inferred computationally, by protein orthology, from the curated rice pathway; names of forms and residue numbers follow that pathway's proteins.

Parent pathway: Reproductive structure development
Sub-pathways:
- Regulatory network of nutrient accumulation
- Regulation of seed size

Participating genes (sub-pathways included) (110): AFB3, Al_scaffold_0001_1171, Al_scaffold_0003_2177, Al_scaffold_0006_1511, Al_scaffold_0007_269, GPT1, LOC110227271, LOC9299474, LOC9299599, LOC9299688, LOC9300100, LOC9302158, LOC9302743, LOC9302908, LOC9303064, LOC9303441, LOC9303512, LOC9304002, LOC9304843, LOC9305525, LOC9306097, LOC9306257, LOC9306378, LOC9307120, LOC9307379, LOC9307942, LOC9308026, LOC9308867, LOC9309215, LOC9309527, LOC9310252, LOC9310561, LOC9310945, LOC9312816, LOC9313013, LOC9313061, LOC9313834, LOC9314626, LOC9315142, LOC9315363, LOC9315513, LOC9316532, LOC9316999, LOC9317375, LOC9317750, LOC9317951, LOC9319286, LOC9319462, LOC9320357, LOC9320390, LOC9320531, LOC9321209, LOC9321238, LOC9321284, LOC9321499, LOC9321805, LOC9323391, LOC9323395, LOC9323402, LOC9323652, LOC9323767, LOC9323818, LOC9324129, LOC9324233, LOC9324809, LOC9325070, LOC9325555, LOC9325665, LOC9325756, LOC9326186, LOC9326392, LOC9326631, LOC9327077, LOC9327631, LOC9327961, LOC9328218, LOC9328252, LOC9328288, LOC9328813, LOC9329027, LOC9329321, LOC9329547, LOC9330390, LOC9330405, PIL6, PIN1, PP2A-2, PP2A-3, PP2A-4, PPX1, fgenesh1_pg.C_scaffold_1001739, fgenesh1_pg.C_scaffold_2000170, fgenesh1_pm.C_scaffold_1000980, fgenesh1_pm.C_scaffold_4001402, fgenesh1_pm.C_scaffold_4001405, fgenesh1_pm.C_scaffold_6001928, fgenesh1_pm.C_scaffold_7000451, fgenesh2_kg.1__2164__AT1G19850.1, fgenesh2_kg.1__3210__AT1G30330.2, fgenesh2_kg.1__355__AT1G04250.1, fgenesh2_kg.1__4389__AT1G53160.2, fgenesh2_kg.7__1841__AT4G24390.1, fgenesh2_kg.7__3131__AT5G37020.1, fgenesh2_kg.8__1063__AT5G51820.1, fgenesh2_kg.8__698__AT5G48300.1, scaffold_203017.1, scaffold_401977.1, scaffold_503580.1, scaffold_601807.1, scaffold_802850.1